One subsystem of EMBL GEMs Streptomyces griseochromogenes ATCC 14511, a genome-scale metabolic model of Streptomyces griseochromogenes ATCC 14511: 105 reactions and 127 genes.
The model file names no subsystems; reactions are grouped by the subsystem or pathway that their identifiers have in BiGG, VMH, KEGG or MetaCyc, so a group may be only a fragment of its pathway.

1. S-Propane-1,2-diol facilitated transport
   (S)-Propane-1,2-diol [extracellular space] <=> (S)-Propane-1,2-diol [cytosol]
   Genes: WP_067299316.1

2. Lacaldehyde reductase (S-propane-1,2-diol forming), EC 1.1.1.77
   H+ + L-Lactaldehyde + NADH <=> (S)-Propane-1,2-diol + NAD+  (cytosol)
   Genes: WP_067310158.1 or WP_079147013.1

3. 2hh24dd hydratase
   H2O + 2-Hydroxyhepta-2-4-dienedioate => 2,4-Dihydroxyhept-2-enedioate  (cytosol)
   Genes: WP_067315123.1

4. 2,4-dihydroxyhept-2-ene-1,7-dioic acid aldolase, EC 4.1.2.52
   2,4-Dihydroxyhept-2-enedioate => Pyruvate + Succinic semialdehyde  (cytosol)

5. Methylisocitrate lyase, EC 4.1.3.30
   Methylisocitrate <=> Pyruvate + Succinate  (cytosol)
   Genes: WP_067303990.1 or WP_067307806.1

6. 3-hydroxycinnamate hydroxylase, EC 1.14.13.127
   3-hydroxycinnamic acid + H+ + NADH + O2 => 2,3-dihydroxicinnamic acid + H2O + NAD+  (cytosol)
   Genes: WP_067301995.1

7. 2,3-dihydroxycinnamate 1,2-dioxygenase, EC 1.13.11.16
   2,3-dihydroxicinnamic acid + O2 => H+ + 2-hydroxy-6-ketononatrienedioate  (cytosol)

8. 2-hydroxy-6-ketononotrienedioate hydrolase, EC 3.7.1.14
   H2O + 2-hydroxy-6-ketononatrienedioate => Fumarate + H+ + 2-Oxopent-4-enoate  (cytosol)

9. 2-oxopent-4-enoate hydratase, EC 4.2.1.80
   H2O + 2-Oxopent-4-enoate => 4-Hydroxy-2-oxopentanoate  (cytosol)
   Genes: WP_067310390.1

10. 4-hydroxy-2-oxopentanoate aldolase, EC 4.1.3.39
   4-Hydroxy-2-oxopentanoate => Acetaldehyde + Pyruvate  (cytosol)
   Genes: WP_079147107.1

11. Aldehyde dehydrogenase (acetaldehyde, NAD), EC 1.2.1.5
   Acetaldehyde + H2O + NAD+ => Acetate + 2 H+ + NADH  (cytosol)
   Genes: WP_067299599.1 or WP_067300022.1 or WP_067303321.1 or WP_067311072.1 or WP_067313924.1 or WP_067318502.1 or WP_079147013.1 or WP_079147165.1 or (WP_067313924.1 and WP_079147013.1) or (WP_067313924.1 and WP_079147165.1)

12. Aldehyde dehydrogenase (acetaldehyde, NADP), EC 1.2.1.5
   Acetaldehyde + H2O + NADP+ => Acetate + 2 H+ + NADPH  (cytosol)
   Genes: WP_067311072.1

13. 5-dehydro-D-gluconate reductase, EC 1.1.1.69
   5-Dehydro-D-gluconate + H+ + NADPH <=> D-Gluconate + NADP+  (cytosol)
   Genes: WP_067316226.1

14. Gluconokinase, EC 2.7.1.12
   ATP + D-Gluconate => 6-Phospho-D-gluconate + ADP + H+  (cytosol)
   Genes: WP_067312782.1 or WP_079146786.1

15. Arbutin 6-phosphate glucohydrolase, EC 3.2.1.86
   Arbutin 6-phosphate + H2O => D-Glucose 6-phosphate + Hydroquinone  (cytosol)
   Genes: WP_067314590.1 or WP_067314840.1

16. Phosphoglucomutase, EC 5.4.2.5
   D-Glucose 1-phosphate <=> D-Glucose 6-phosphate  (cytosol)
   Genes: WP_067300099.1 or WP_067309046.1 or WP_067310801.1 or WP_079147041.1 or WP_099053267.1

17. Alpha,alpha-trehalose-phosphate synthase (UDP-forming), EC 2.4.1.15
   D-Glucose 6-phosphate + UDPglucose => H+ + Alpha,alpha'-Trehalose 6-phosphate + UDP  (cytosol)
   Genes: WP_099053234.1

18. Trehalose-6-phosphate hydrolase, EC 3.2.1.93
   H2O + Alpha,alpha'-Trehalose 6-phosphate => D-Glucose 6-phosphate + D-Glucose  (cytosol)
   Genes: WP_067309279.1

19. Xylose isomerase, EC 5.3.1.5
   D-Glucose <=> D-Fructose  (cytosol)
   Genes: WP_067311057.1

20. Hexokinase (D-fructose:ATP), EC 2.7.1.4
   ATP + D-Fructose => ADP + D-Fructose 6-phosphate + H+  (cytosol)
   Genes: WP_067312307.1 or WP_067313304.1

21. D-fructose 6-phosphate phosphatase
   D-Fructose 6-phosphate + H2O => D-Fructose + Phosphate  (cytosol)
   Genes: WP_067304183.1

22. Mannose-6-phosphate isomerase, EC 5.3.1.8
   D-Mannose 6-phosphate <=> D-Fructose 6-phosphate  (cytosol)
   Genes: WP_067312156.1 or WP_067315177.1

23. Trehalose-phosphatase, EC 3.1.3.12
   H2O + Alpha,alpha'-Trehalose 6-phosphate => Phosphate + Trehalose  (cytosol)
   Genes: WP_067316006.1

24. Maltose trehalose isomerase, EC 5.4.99.16
   Trehalose <=> Maltose  (cytosol)
   Genes: WP_067300915.1 or WP_067309285.1

25. Amylomaltase (maltotriose), EC 2.4.1.25
   Maltose + Maltotriose => D-Glucose + Maltotetraose  (cytosol)
   Genes: WP_067314573.1

26. Amylomaltase (maltotetraose), EC 2.4.1.25
   Maltose + Maltotetraose => D-Glucose + Maltopentaose  (cytosol)
   Genes: WP_067314573.1

27. Amylomaltase (maltopentaose), EC 2.4.1.25
   Maltose + Maltopentaose => D-Glucose + Maltohexaose  (cytosol)
   Genes: WP_067314573.1

28. Amylomaltase (maltohexaose), EC 2.4.1.25
   Maltose + Maltohexaose => D-Glucose + Maltoheptaose  (cytosol)
   Genes: WP_067314573.1

29. Maltodextrin glucosidase (maltopentaose), EC 3.2.1.74
   H2O + Maltopentaose => D-Glucose + Maltotetraose  (cytosol)

30. Maltodextrin glucosidase (maltotetraose)
   H2O + Maltotetraose => D-Glucose + Maltotriose  (cytosol)

31. N-acetylmuramate 6-phosphate hydrolase, EC 4.2.1.126
   N-acetylmuramate 6-phosphate + H2O => N-Acetyl-D-glucosamine 6-phosphate + D-Lactate  (cytosol)
   Genes: WP_067315976.1

32. N-acetylglucosamine-6-phosphate deacetylase, EC 3.5.1.25
   N-Acetyl-D-glucosamine 6-phosphate + H2O => Acetate + D-Glucosamine 6-phosphate  (cytosol)
   Genes: WP_067316026.1

33. Glucosamine-6-phosphate deaminase, EC 3.5.99.6
   D-Glucosamine 6-phosphate + H2O => D-Fructose 6-phosphate + Ammonium  (cytosol)
   Genes: WP_067300369.1 or WP_067310551.1

34. Adenosine hydrolase, EC 3.2.2.8
   Adenosine + H2O => Adenine + D-Ribose  (cytosol)
   Genes: WP_067299307.1

35. Ribokinase, EC 2.7.1.15
   ATP + D-Ribose => ADP + H+ + Alpha-D-Ribose 5-phosphate  (cytosol)
   Genes: WP_067302885.1 or WP_067313336.1 or WP_067313458.1 or WP_067314744.1

36. Ribose 5-phosphate phosphatase
   H2O + Alpha-D-Ribose 5-phosphate => Phosphate + D-Ribose  (cytosol)
   Genes: WP_067304183.1

37. Alcohol dehydrogenase (glycerol), EC 1.1.1.72
   D-Glyceraldehyde + H+ + NADH <=> Glycerol + NAD+  (cytosol)
   Genes: WP_067312834.1 or WP_067315783.1

38. Glycerol kinase, EC 2.7.1.30
   ATP + Glycerol => ADP + Glycerol 3-phosphate + H+  (cytosol)
   Genes: WP_067304375.1 or WP_067312186.1 or WP_067312746.1

39. Glycerol-3-phosphatase, EC 3.1.3.21
   Glycerol 3-phosphate + H2O => Glycerol + Phosphate  (cytosol)
   Genes: WP_067304183.1 or WP_067312550.1

40. Aldehyde dehydrogenase (phenylacetaldehyde, NAD), EC 1.2.1.5
   H2O + NAD+ + Phenylacetaldehyde <=> 2 H+ + NADH + Phenylacetic acid  (cytosol)
   Genes: WP_067312655.1 or WP_067313924.1

41. Phenylacetate-CoA ligase, EC 6.2.1.30
   ATP + CoA + Phenylacetic acid => AMP + Phenylacetyl-CoA + Diphosphate  (cytosol)
   Genes: WP_067302115.1 or WP_067308585.1 or WP_067309641.1

42. Ring 1,2-phenylacetyl-CoA epoxidase (NADPH)
   H+ + NADPH + O2 + Phenylacetyl-CoA => H2O + NADP+ + Ring 1,2-epoxyphenylacetyl-CoA  (cytosol)
   Genes: WP_067299205.1 and WP_067299206.1 and WP_067299207.1 and WP_067299208.1 and WP_067299209.1

43. Ring 1,2-epoxyphenylacetyl-CoA isomerase (oxepin-CoA forming)
   Ring 1,2-epoxyphenylacetyl-CoA <=> 2-oxepin-2(3H)-ylideneacetyl-CoA  (cytosol)
   Genes: WP_067300222.1 or WP_067315771.1

44. Oxepin-CoA hydrolase/ 3-oxo-5,6-dehydrosuberyl-CoA semialdehyde dehydrogenase (NADP+)
   2-oxepin-2(3H)-ylideneacetyl-CoA + 2 H2O + NADP+ => 3-oxo-5,6-dehydrosuberyl-CoA + 2 H+ + NADPH  (cytosol)
   Genes: WP_067310775.1

45. 3-oxo-5,6-dehydrosuberyl-CoA thiolase, EC 2.3.1.223
   3-oxo-5,6-dehydrosuberyl-CoA + CoA => 2,3-dehydroadipyl-CoA + Acetyl-CoA  (cytosol)
   Genes: (WP_067300222.1 and WP_067304190.1) or (WP_067304190.1 and WP_067315771.1)

46. 2,3-dehydroadipyl-CoA hydratase, EC 4.2.1.17
   2,3-dehydroadipyl-CoA + H2O <=> (3S)-3-Hydroxyadipyl-CoA  (cytosol)
   Genes: WP_067302477.1 or WP_067309631.1

47. 3-hydroxyadipyl-CoA dehydrogenase (NAD+), EC 1.1.1.35
   (3S)-3-Hydroxyadipyl-CoA + NAD+ <=> H+ + NADH + 3-Oxoadipyl-CoA  (cytosol)

48. Aldehyde dehydrogenase (propanal, NADP)
   H2O + NADP+ + Propanal => 2 H+ + NADPH + Propionate (n-C3:0)  (cytosol)
   Genes: WP_067311072.1

49. Acetate-CoA ligase (ADP-forming), EC 6.2.1.13
   ATP + CoA + Propionate (n-C3:0) => ADP + Phosphate + Propanoyl-CoA  (cytosol)
   Genes: WP_067310778.1

50. 2-methylcitrate synthase, EC 2.3.3.5
   H2O + Oxaloacetate + Propanoyl-CoA => 2-Methylcitrate + CoA + H+  (cytosol)

51. 2-methylcitrate dehydratase, EC 4.2.1.79
   2-Methylcitrate => Cis-2-Methylaconitate + H2O  (cytosol)

52. 2-methylisocitrate dehydratase, EC 4.2.1.99
   Cis-2-Methylaconitate + H2O <=> Methylisocitrate  (cytosol)
   Genes: WP_067302852.1

53. Phosphate acetyltransferase, EC 2.3.1.8
   Phosphate + Propanoyl-CoA => CoA + Propanoyl phosphate  (cytosol)

54. Propionate kinase, EC 2.7.2.15
   ADP + Propanoyl phosphate <=> ATP + Propionate (n-C3:0)  (cytosol)
   Genes: WP_067300756.1 or WP_067316006.1

55. Aldehyde dehydrogenase (butanal, NAD)
   Butanal + H2O + NAD+ => Butyrate (n-C4:0) + 2 H+ + NADH  (cytosol)
   Genes: WP_067299599.1 or WP_067300022.1

56. Allantoate amidohydrolase, EC 3.5.3.9
   Allantoate + 2 H+ + 2 H2O => CO2 + 2 Ammonium + (-)-Ureidoglycolate  (cytosol)
   Genes: WP_067318453.1

57. Arginine deiminase, EC 3.5.3.6
   L-Arginine + H2O => L-Citrulline + Ammonium  (cytosol)
   Genes: WP_079146637.1 or WP_099053039.1

58. 6-phospho-beta-glucosidase
   H2O + 6pgg c => D-Glucose 6-phosphate + D-Glucose  (cytosol)
   Genes: WP_067314590.1 or WP_067314840.1

59. 3,5-cyclic-nucleotide phosphodiesterase
   H2O + Cyclic diguanosine monophosphate => H+ + 5-Phosphoguanylyl(3->5)guanosine  (cytosol)
   Genes: WP_067299707.1 or WP_067300352.1 or WP_067301876.1 or WP_067304648.1 or WP_067314866.1 or WP_067318137.1

60. Cytidine hydrolase, EC 3.2.2.8
   Cytidine + H2O => Cytosine + D-Ribose  (cytosol)
   Genes: WP_067299307.1

61. Diacetylchitobiose-6-phosphate hydrolase
   Diacetylchitobiose-6-phosphate + H2O => N-Acetyl-D-glucosamine + N-Acetyl-D-glucosamine 6-phosphate  (cytosol)
   Genes: WP_067303876.1

62. 2-dehydro-3-deoxygluconokinase, EC 2.7.1.45
   2-Dehydro-3-deoxy-D-gluconate + ATP => 2-Dehydro-3-deoxy-D-gluconate 6-phosphate + ADP + H+  (cytosol)
   Genes: WP_079146536.1

63. Deoxyribokinase, EC 2.7.1.15
   ATP + Deoxyribose => 2-Deoxy-D-ribose 5-phosphate + ADP + H+  (cytosol)
   Genes: WP_067313336.1 or WP_067313458.1

64. Deoxyribose-phosphate aldolase, EC 4.1.2.4
   2-Deoxy-D-ribose 5-phosphate => Acetaldehyde + Glyceraldehyde 3-phosphate  (cytosol)
   Genes: WP_067300023.1

65. Tagatose-bisphosphate aldolase, EC 4.1.2.40
   D-Tagatose 1,6-biphosphate <=> Dihydroxyacetone phosphate + Glyceraldehyde 3-phosphate  (cytosol)

66. D(-)-tartrate dehydratase, EC 4.2.1.81
   D-tartrate => H2O + Oxaloacetate  (cytosol)
   Genes: WP_067300158.1 or WP_067311639.1

67. Beta-fructofuranosidase, EC 3.2.1.26
   H2O + Sucrose 6-phosphate => D-Fructose + D-Glucose 6-phosphate  (cytosol)
   Genes: WP_067307741.1

68. Formyl-CoA Transferase, EC 2.8.3.16
   Formyl-CoA + Oxalate <=> Formate + Oxalyl-CoA  (cytosol)
   Genes: WP_067306397.1

69. Fructose-1-phosphate kinase, EC 2.7.1.56
   ATP + D-Fructose 1-phosphate => ADP + D-Fructose 1,6-bisphosphate + H+  (cytosol)
   Genes: WP_067315531.1 or WP_067316027.1

70. A-galactosidase (melibiose), EC 3.2.1.22
   H2O + Melibiose => D-Galactose + D-Glucose  (cytosol)
   Genes: WP_067304114.1

71. Galactokinase, EC 2.7.1.6
   ATP + D-Galactose <=> ADP + Alpha-D-Galactose 1-phosphate + H+  (cytosol)
   Genes: WP_067315388.1

72. Glucarate dehydratase, EC 4.2.1.40
   D-Glucarate => 5-Dehydro-4-deoxy-D-glucarate + H2O  (cytosol)
   Genes: WP_067314337.1

73. 5-dehydro-4-deoxyglucarate aldolase, EC 4.1.2.20
   5-Dehydro-4-deoxy-D-glucarate => 2-Hydroxy-3-oxopropanoate + Pyruvate  (cytosol)

74. Hydroxypyruvate isomerase, EC 5.3.1.22
   Hydroxypyruvate <=> 2-Hydroxy-3-oxopropanoate  (cytosol)
   Genes: WP_067303040.1

75. Tartronate semialdehyde reductase, EC 1.1.1.60
   2-Hydroxy-3-oxopropanoate + H+ + NADH <=> (R)-Glycerate + NAD+  (cytosol)
   Genes: WP_067303037.1

76. Galactitol-1-phosphate dehydrogenase, EC 1.1.1.251, 1.1.1.
   Galactitol 1-phosphate + NAD+ <=> H+ + NADH + D-Tagatose 6-phosphate  (cytosol)
   Genes: WP_067303661.1

77. Phosphofructokinase, EC 2.7.1.56
   ATP + D-Tagatose 6-phosphate => ADP + H+ + D-Tagatose 1,6-biphosphate  (cytosol)
   Genes: WP_067316027.1

78. Hydroxypyruvate reductase (NADH), EC 1.1.1.81
   H+ + Hydroxypyruvate + NADH => (R)-Glycerate + NAD+  (cytosol)
   Genes: WP_067299577.1

79. Ketoinositol reductase
   Myo-Inositol + NADP+ <=> H+ + NADPH + 2-Inosose  (cytosol)
   Genes: WP_067304291.1

80. B-galactosidase, EC 3.2.1.23
   H2O + Lactose => D-Galactose + D-Glucose  (cytosol)
   Genes: WP_067302794.1 or WP_067304261.1 or WP_079147174.1

81. B-galactosidase, EC 3.2.1.23
   H2O + Lactose => D-Galactose + D-Glucose  (periplasm)
   Genes: WP_067301202.1 or WP_079147174.1

82. Lactaldehyde dehydrogenase, EC 1.2.1.22
   H2O + L-Lactaldehyde + NAD+ => 2 H+ + L-Lactate + NADH  (cytosol)
   Genes: WP_067299599.1 or WP_067300022.1 or WP_067303321.1 or WP_067311072.1 or WP_067312834.1

83. Methylmalonyl-CoA mutase
   Succinyl-CoA => (S)-Methylmalonyl-CoA  (cytosol)
   Genes: WP_067303521.1

84. Methylmalonyl-CoA epimerase, EC 5.1.99.1
   (R)-Methylmalonyl-CoA <=> (S)-Methylmalonyl-CoA  (cytosol)
   Genes: WP_067300695.1 or WP_067304007.1

85. Methylmalonyl-CoA mutase, EC 5.4.99.2
   Succinyl-CoA => (R)-Methylmalonyl-CoA  (cytosol)
   Genes: WP_067300009.1 or WP_067303521.1 or (WP_067299924.1 and WP_067299988.1) or (WP_067302210.1 and WP_067302212.1)

86. Phosphoglycolate phosphatase, EC 3.1.3.18
   2-Phosphoglycolate + H2O => Glycolate + Phosphate  (cytosol)
   Genes: WP_067306675.1

87. Glycolate oxidase
   Glycolate + Ubiquinone-8 => Glyoxylate + Ubiquinol-8  (cytosol)
   Genes: WP_067315037.1

88. Glycolate oxidase
   Glycolate + Menaquinone 8 => Glyoxylate + Menaquinol 8  (cytosol)
   Genes: WP_067315037.1

89. Glycolate oxidase
   2-Demethylmenaquinone 8 + Glycolate => 2-Demethylmenaquinol 8 + Glyoxylate  (cytosol)
   Genes: WP_067315037.1

90. Phosphomannomutase, EC 5.4.2.8
   D-Mannose 1-phosphate <=> D-Mannose 6-phosphate  (cytosol)
   Genes: WP_067299862.1 or WP_067300025.1 or WP_067312156.1 or WP_067315180.1

91. Mannose 6-phosphate phosphatase
   H2O + D-Mannose 6-phosphate => D-Mannose + Phosphate  (cytosol)
   Genes: WP_067304183.1 or WP_067312990.1

92. Hexokinase (D-mannose:ATP), EC 2.7.1.7
   ATP + D-Mannose => ADP + H+ + D-Mannose 6-phosphate  (cytosol)
   Genes: WP_067312307.1

93. Sucrose hydrolyzing enzyme, EC 3.2.1.48
   H2O + Sucrose => D-Fructose + D-Glucose  (cytosol)
   Genes: WP_067307741.1

94. Taurine dioxygenase, EC 1.14.11.17
   2-Oxoglutarate + O2 + Taurine => Aminoacetaldehyde + CO2 + H+ + Sulfite + Succinate  (cytosol)
   Genes: WP_067314507.1

95. Alpha,alpha-trehalase (periplasm), EC 3.2.1.28
   H2O + Trehalose => 2 D-Glucose  (periplasm)

96. UDPglucose 4-epimerase, EC 5.1.3.2
   UDPglucose <=> UDPgalactose  (cytosol)
   Genes: WP_067299181.1 or WP_067299341.1 or WP_067299678.1 or WP_067300282.1 or WP_067309813.1 or WP_067311134.1 or WP_067313178.1 or WP_067315390.1

97. Uridine hydrolase, EC 3.2.2.3
   H2O + Uridine => D-Ribose + Uracil  (cytosol)
   Genes: WP_067299307.1

98. 4-methyl-2-oxopentaoate dehydrogenase (ferredoxin)
   4-Methyl-2-oxopentanoate + CoA + Ferredoxin (oxidized form 4:2) <=> CO2 + H+ + Isovaleryl-CoA + Ferredoxin (reduced form 4:2)  (cytosol)

99. 3-methyl-2-oxopentanoate dehydrogenase (ferredoxin)
   (S)-3-Methyl-2-oxopentanoate + CoA + Ferredoxin (oxidized form 4:2) <=> CO2 + H+ + 2-Methylbutanoyl-CoA + Ferredoxin (reduced form 4:2)  (cytosol)

100. Xylose isomerase, EC 5.3.1.5
   D-Xylose <=> D-Xylulose  (cytosol)
   Genes: WP_067311057.1

101. Xylulokinase, EC 2.7.1.17
   ATP + D-Xylulose => ADP + H+ + D-Xylulose 5-phosphate  (cytosol)
   Genes: WP_067311060.1

102. Gamma-glutamyl-gamma aminobutyric acid dehydrogenase, EC 1.2.1.-
   Gamma-glutamyl-gamma-butyraldehyde + H2O + NADP+ <=> Gamma-glutamyl-gamma aminobutyric acid + 2 H+ + NADPH  (cytosol)
   Genes: WP_067303321.1

103. Gamma-glutamyl-gamma-aminobutyric acid hydrolase, EC 3.5.1.94
   Gamma-glutamyl-gamma aminobutyric acid + H2O => 4-Aminobutanoate + L-Glutamate  (cytosol)

104. Gamma glutamyl putrescine synthase, EC 6.3.1.11
   ATP + L-Glutamate + Putrescine => ADP + Gamma-glutamyl-putrescine + H+ + Phosphate  (cytosol)
   Genes: WP_067303298.1

105. Gamma glutamyl putrescine oxidase
   Gamma-glutamyl-putrescine + H2O + O2 => Gamma-glutamyl-gamma-butyraldehyde + Hydrogen peroxide + Ammonium  (cytosol)
   Genes: WP_067301493.1

Genes: WP_067299316.1, WP_067315123.1, WP_067301995.1, WP_067316226.1, WP_067314590.1, WP_067314840.1, WP_067310778.1, WP_067315976.1, WP_067299307.1, WP_067316026.1, WP_067312834.1, WP_067315783.1, WP_067312655.1, WP_067313924.1, WP_067299599.1, WP_067300022.1, WP_067303321.1, WP_067311072.1, WP_067318502.1, WP_079147013.1, WP_079147165.1, WP_067318453.1, WP_067314573.1, WP_079146637.1, WP_099053039.1, WP_067299707.1, WP_067300352.1, WP_067301876.1, WP_067304648.1, WP_067314866.1, WP_067318137.1, WP_067303876.1, WP_079146536.1, WP_067302477.1, WP_067309631.1, WP_067313336.1, WP_067313458.1, WP_067300023.1, WP_067300158.1, WP_067311639.1, WP_067304183.1, WP_067307741.1, WP_067306397.1, WP_067315531.1, WP_067316027.1, WP_067312550.1, WP_067300369.1, WP_067310551.1, WP_067315388.1, WP_067304114.1, WP_067301493.1, WP_067303298.1, WP_067314337.1, WP_067303661.1, WP_067315037.1, WP_067304375.1, WP_067312186.1, WP_067312746.1, WP_067312782.1, WP_079146786.1, WP_067312307.1, WP_067313304.1, WP_079147107.1, WP_067303040.1, WP_067299577.1, WP_067304291.1, WP_067302794.1, WP_067304261.1, WP_079147174.1, WP_067301202.1, WP_067310158.1, WP_067312156.1, WP_067315177.1, WP_067303990.1, WP_067307806.1, WP_067302852.1, WP_067300695.1, WP_067304007.1, WP_067303521.1, WP_067300009.1, WP_067299924.1, WP_067299988.1, WP_067302210.1, WP_067302212.1, WP_067312990.1, WP_067300915.1, WP_067309285.1, WP_067310390.1, WP_067310775.1, WP_067300222.1, WP_067304190.1, WP_067315771.1, WP_067299205.1, WP_067299206.1, WP_067299207.1, WP_067299208.1, WP_067299209.1, WP_067302115.1, WP_067308585.1, WP_067309641.1, WP_067306675.1, WP_067300099.1, WP_067309046.1, WP_067310801.1, WP_079147041.1, WP_099053267.1, WP_067299862.1, WP_067300025.1, WP_067315180.1, WP_067300756.1, WP_067316006.1, WP_067302885.1, WP_067314744.1, WP_067314507.1, WP_067309279.1, WP_099053234.1, WP_067303037.1, WP_067299181.1, WP_067299341.1, WP_067299678.1, WP_067300282.1, WP_067309813.1, WP_067311134.1, WP_067313178.1, WP_067315390.1, WP_067311057.1, WP_067311060.1

Subsystem: Alternate Carbon Metabolism